Styrene degradation - Terribacillus saccharophilus
KEGG pathway tap00643
Organism: Terribacillus saccharophilus (Prokaryotes > Bacteria > Bacilli > Terribacillus)
Projected from a reference pathway through KEGG orthologs, so not all of it need apply to this organism.
Class: Metabolism > Xenobiotics biodegradation and metabolism

Reactions
Acrylamide => Acrylic acid. Acrylic acid + Ammonia <=> Acrylamide + H2O (R05551, EC 3.5.1.4). Catalysed by amidase: GZ22_11960, GZ22_14700.
3-Vinylcatechol => 2-Hydroxy-6-oxoocta-2,4,7-trienoate. 3-Vinylcatechol + Oxygen <=> 2-Hydroxy-6-oxoocta-2,4,7-trienoate (R05404, EC 1.13.11.2). Catalysed by catechol 2,3-dioxygenase: GZ22_14055.
2-Phenylacetamide => Phenylacetic acid. 2-Phenylacetamide + H2O <=> Phenylacetic acid + Ammonia (R02540, EC 3.5.1.4). Catalysed by amidase: GZ22_11960, GZ22_14700.
